Isopentenyl diphosphate biosynthesis via DXP pathway in Faecalitalea cylindroides

Class: Isoprenoid biosynthesis. Proteins placed by automatic annotation (unreviewed entries).

Sub-pathway: isopentenyl diphosphate from 1-deoxy-D-xylulose 5-phosphate
Step 1 of 6: 1-deoxy-D-xylulose-5-phosphate reductoisomerase (EC 1.1.1.267). Genes: dxr (B5F14_07850, A0A1Y4LPS5)
  2-C-methyl-D-erythritol 4-phosphate + NADP(+) = 1-deoxy-D-xylulose 5-phosphate + NADPH + H(+) [RHEA:13717]
Step 3 of 6: 4-(cytidine 5'-diphospho)-2-C-methyl-D-erythritol kinase (EC 2.7.1.148). Genes: ispE (B5F14_00690, A0A1Y4LZB6)
  4-CDP-2-C-methyl-D-erythritol + ATP = 4-CDP-2-C-methyl-D-erythritol 2-phosphate + ADP + H(+) [RHEA:18437]
Step 4 of 6: 2-C-methyl-D-erythritol 2,4-cyclodiphosphate synthase (EC 4.6.1.12). Genes: ispF (B5F14_05120, A0A1Y3VPM6)
  4-CDP-2-C-methyl-D-erythritol 2-phosphate = 2-C-methyl-D-erythritol 2,4-cyclic diphosphate + CMP [RHEA:23864]
Step 5 of 6: (E)-4-hydroxy-3-methylbut-2-enyl-diphosphate synthase (flavodoxin) (EC 1.17.7.3). Genes: ispG (B5F14_07340, A0A1Y4LRS4)
  (2E)-4-hydroxy-3-methylbut-2-enyl diphosphate + oxidized [flavodoxin] + H2O + 2 H(+) = 2-C-methyl-D-erythritol 2,4-cyclic diphosphate + reduced [flavodoxin] [RHEA:43604]
Step 6 of 6: 4-hydroxy-3-methylbut-2-enyl diphosphate reductase (EC 1.17.7.4). Genes: ispH (B5F14_01960, A0A1Y4LYS7)
  dimethylallyl diphosphate + 2 oxidized [2Fe-2S]-[ferredoxin] + H2O = (2E)-4-hydroxy-3-methylbut-2-enyl diphosphate + 2 reduced [2Fe-2S]-[ferredoxin] + 2 H(+) [RHEA:24825]
  isopentenyl diphosphate + 2 oxidized [2Fe-2S]-[ferredoxin] + H2O = (2E)-4-hydroxy-3-methylbut-2-enyl diphosphate + 2 reduced [2Fe-2S]-[ferredoxin] + 2 H(+) [RHEA:24488]
